A KEGG organism pathway
Organism: Cytobacillus pseudoceanisediminis (Prokaryotes > Bacteria > Bacilli > Cytobacillus)
Genes are placed on KEGG's reference pathway by orthology. The organism may not use every step.
Only part of this genome's gene assignments is listed here.

Reactions:
Sulfoacetaldehyde => Acetyl phosphate + Sulfite. Sulfoacetaldehyde + Orthophosphate <=> Acetyl phosphate + Sulfite (R05651, EC 2.3.3.15). Catalysed by sulfoacetaldehyde acetyltransferase: xsc (M5V91_04120).
L-Alanine <=> Pyruvate. L-Alanine + NAD+ + H2O <=> Pyruvate + Ammonia + NADH + H+ (R00396, EC 1.4.1.1). Catalysed by alanine dehydrogenase: ald (M5V91_04110), ald (M5V91_05915), ald (M5V91_25770), ald (M5V91_27075).

This pathway is Taurine and hypotaurine metabolism - Cytobacillus pseudoceanisediminis.
KEGG pathway cpss00430
Class: Metabolism > Metabolism of other amino acids
